L-histidine degradation into L-glutamate in Branchiostoma belcheri

Class: Amino-acid degradation. Proteins placed by automatic annotation (unreviewed entries).

Sub-pathway: N-formimidoyl-L-glutamate from L-histidine
Step 1 of 3: histidine ammonia-lyase (EC 4.3.1.3). Genes: LOC109470313 (A0A6P4Y6Z2)
  L-histidine = trans-urocanate + NH4(+) [RHEA:21232]
Step 2 of 3: urocanate hydratase (EC 4.2.1.49). Genes: LOC109471460 (A0A6P4YPP3)
  4-imidazolone-5-propanoate = trans-urocanate + H2O [RHEA:13101]
Step 3 of 3: imidazolonepropionase (EC 3.5.2.7). Genes: LOC109470743 (A0A6P4YLR8)
  4-imidazolone-5-propanoate + H2O = N-formimidoyl-L-glutamate [RHEA:23660]

Not placed at a step:
Other members. Genes: LOC109478816 (A0A6P4ZYZ6)
